Organism: Roseibium album. Proteins placed by automatic annotation (unreviewed entries).

Sub-pathway: L-homocysteine from O-succinyl-L-homoserine
Step 1 of 1. Genes: metZ (LA5096_03571, A0A0M6ZF04)
  O-succinyl-L-homoserine + hydrogen sulfide = L-homocysteine + succinate [RHEA:27826]

Sub-pathway: L-homoserine from L-aspartate
Step 1 of 3: aspartate kinase (EC 2.7.2.4). Genes: lysC (LA5096_00753, A0A0M6Z990)
  L-aspartate + ATP = 4-phospho-L-aspartate + ADP [RHEA:23776]
Step 2 of 3: aspartate-semialdehyde dehydrogenase (EC 1.2.1.11). Genes: asd2 (LA5096_00855, A0A0M7A8C8)
  L-aspartate 4-semialdehyde + phosphate + NADP(+) = 4-phospho-L-aspartate + NADPH + H(+) [RHEA:24284]

Sub-pathway: L-methionine from L-homocysteine (MetH route)
Step 1 of 1: methionine synthase (EC 2.1.1.13). Genes: metH_1 (LA5096_00435, A0A0M6ZP66)
  (6S)-5-methyl-5,6,7,8-tetrahydrofolate + L-homocysteine = (6S)-5,6,7,8-tetrahydrofolate + L-methionine [RHEA:11172]

Sub-pathway: O-acetyl-L-homoserine from L-homoserine
Step 1 of 1: homoserine O-acetyltransferase (EC 2.3.1.31). Genes: metX_1 (LA5096_01216, A0A0M6Z6X8)
  L-homoserine + acetyl-CoA = O-acetyl-L-homoserine + CoA [RHEA:13701]

Not placed at a step:
Other members. Genes: hom (LA5096_04655, A0A0M7ARA3)

Pathway: L-methionine biosynthesis via de novo pathway (amino-acid biosynthesis) in Roseibium album.
